glycine biosynthesis I

Organism: Zea mays Tzi8
Source: MaizeGDB_E2P2_Tzi8 E2P2 pathway table (computationally predicted pathway/genome database)

Steps:
1. L-serine + a tetrahydrofolate <=> glycine + a 5,10-methylenetetrahydrofolate + H2O (EC 2.1.2.1; GLYOHMETRANS-RXN)
   enzyme: glycine hydroxymethyltransferase, encoded by Zm00042ab031010, Zm00042ab051020, Zm00042ab058210, Zm00042ab095760, Zm00042ab122560, Zm00042ab150710, Zm00042ab166200, Zm00042ab175630, Zm00042ab320220, Zm00042ab383190, Zm00042ab404230

Genes (11): Zm00042ab031010, Zm00042ab051020, Zm00042ab058210, Zm00042ab095760, Zm00042ab122560, Zm00042ab150710, Zm00042ab166200, Zm00042ab175630, Zm00042ab320220, Zm00042ab383190, Zm00042ab404230

Identifier: GLYSYN-PWY
Pathway class: Glycine Biosynthesis
Linked pathways: L-serine -> L-serine biosynthesis I
Evidence in the reference record: experimental

Summary (from the reference record of this pathway):
General Background Saccharomyces cerevisiae can biosynthesize glycine via three different pathways. When the cells are grown with glucose as the carbon source, two alternative pathways operate. In one pathway L-threonine aldolase, encoded by GLY1, produces glycine from L-threonine (which is produced from the glycolytic intermediate oxaloacetate) (see glycine biosynthesis IV). In the other pathway glycine is formed from L-serine (a product of 3-phospho-D-glycerate, another glycolytic intermediate) via two serine hydroxymethyltransferases - a cytosolic enzyme (SHMT2) and a mitochondrial enzyme (SHMT1) (see glycine biosynthesis I). The two isoforms are reported to work in opposite directions, depending on the culture conditions [PMID 9398220]. When the cells are grown with a non-fermentable carbon source, such as ethanol and acetate, glycine is produced from glyoxylate, a product of the glyoxylate cycle, by the enzyme alanine--glyoxylate aminotransferase 1 (see glycine biosynthesis III). About This Pathway This single reaction pathway, catalyzed by serine hydroxymethyltransferase, is the major pathway for biosynthesis of glycine in Escherichia coli K-12, and the main source for one carbon units, which are stored in the form of 5,10-methylenetetrahydropteroyl mono-L-glutamate. In Saccharomyces cerevisiae, mitochondrial and cytoplasmic serine hydroxymethyltransferase (SHMT) isozymes are encoded by distinct nuclear genes (SHM1 and SHM2). As in Escherichia coli, SHMT is the major provider of not only glycine, but also of one-carbon units [PMID 9398220]. When yeast was grown on L-serine as the primary one-carbon source, the cytoplasmic isozyme was the main provider of glycine and one-carbon groups for purine synthesis. When grown on glycine, the mitochondrial SHMT was the predominant isozyme catalyzing the synthesis of serine from glycine and one-carbon units. However, when both serine and glycine were present, the mitochondrial SHMT made a significant contribution of one-carbon units, but not glycine, for purine synthesis [PMID 9398220].
